1,4-dihydroxy-2-naphthoate biosynthesis in Amycolatopsis australiensis

Class: Quinol/quinone metabolism. Proteins placed by automatic annotation (unreviewed entries).

Sub-pathway: 1,4-dihydroxy-2-naphthoate from chorismate
Step 2 of 7: 2-succinyl-5-enolpyruvyl-6-hydroxy-3-cyclohexene-1-carboxylic-acid synthase (EC 2.2.1.9). Genes: menD (SAMN04489730_0707, A0A1K1PKI2)
  isochorismate + 2-oxoglutarate + H(+) = 5-enolpyruvoyl-6-hydroxy-2-succinyl-cyclohex-3-ene-1-carboxylate + CO2 [RHEA:25593]
Step 4 of 7: o-succinylbenzoate synthase (EC 4.2.1.113). Genes: menC (SAMN04489730_2014, A0A1K1QN75)
  (1R,6R)-6-hydroxy-2-succinyl-cyclohexa-2,4-diene-1-carboxylate = 2-succinylbenzoate + H2O [RHEA:10196]
Step 6 of 7: 1,4-dihydroxy-2-naphthoyl-CoA synthase (EC 4.1.3.36). Genes: menB (SAMN04489730_0708, A0A1K1PKJ8)
  2-succinylbenzoyl-CoA + H(+) = 1,4-dihydroxy-2-naphthoyl-CoA + H2O [RHEA:26562]

Not placed at a step:
Other members. Genes: SAMN04489730_4782 (A0A1K1S6H3)
